N(7)-methylguanine-tRNA biosynthesis in Vibrio renipiscarius

Class: tRNA modification. Proteins placed by automatic annotation (unreviewed entries).

Member: tRNA (guanine(46)-N(7))-methyltransferase (EC 2.1.1.33). Genes: trmB (OJ16_12165, A0A0C2K6D2)
  guanosine(46) in tRNA + S-adenosyl-L-methionine = N(7)-methylguanosine(46) in tRNA + S-adenosyl-L-homocysteine [RHEA:42708]
